Organism: Mus musculus (translated from human by orthology)
Modification: phosphorylation
Evidence: text mining, prediction, high-throughput screens or automatic expansion of pathway diagrams; not curated as such by hand; the effect may be indirect

Proteins and sites reported downstream:
Eif4e: Ser209 [REACH; PMID 12459169]
Eif4ebp1: Thr36 [REACH; PMID 12459169]; Thr45 [REACH; PMID 12459169]

Upstream protein: St8sia4
Protein name: CMP-N-acetylneuraminate-poly-alpha-2,8-sialyltransferase